MapMan bin: Protein biosynthesis > ribosome biogenesis > large ribosomal subunit (LSU) > LSU processome > pre-60S ribosomal subunit nuclear export > export factor (Bud20)
Species: Carpinus fangiana
Database: MapMan bin assignment (PLAZA 5.0)
Identifier: 17.1.2.2.2.3
Parent bin: Protein biosynthesis > ribosome biogenesis > large ribosomal subunit (LSU) > LSU processome > pre-60S ribosomal subunit nuclear export

Genes assigned to this bin (1):
- Cfa017617
